Organism: Pseudoduganella lutea. Proteins placed by automatic annotation (unreviewed entries).

Other members. Genes: nirB (EWM63_15620, A0A4P6L0R5)

Pathway: nitrate reduction (assimilation) (nitrogen metabolism) in Pseudoduganella lutea.
